L-glutamate biosynthesis via GLT pathway in Glossina austeni

Class: Amino-acid biosynthesis. Proteins placed by automatic annotation (unreviewed entries).

Sub-pathway: L-glutamate from 2-oxoglutarate and L-glutamine (NAD(+) route)
Step 1 of 1: glutamate synthase (NADH) (EC 1.4.1.14). Genes: GAUT025474 (A0A1A9V4F1)
  2 L-glutamate + NAD(+) = L-glutamine + 2-oxoglutarate + NADH + H(+) [RHEA:13753]
